Organism: Marchantia polymorpha
Source: MapMan bin assignment (MapMan store resource 538)

Protein (1):
mapoly0016s0151

Protein (1):
mapoly0008s0253

Protein (ARO) of RenGAP activity (2):
mapoly0055s0122, mapoly0059s0060

MapMan bin: Multi-process regulation > ROP-GTPase regulatory system > RopGAP GTPase-activating activities
Identifier: 27.5.2
Parent bin: Multi-process regulation > ROP-GTPase regulatory system
Child terms with annotated genes: Multi-process regulation > ROP-GTPase regulatory system > RopGAP GTPase-activating activities > ROP-activating protein (RopGAP) (1); Multi-process regulation > ROP-GTPase regulatory system > RopGAP GTPase-activating activities > ROP-activating protein (RenGAP) (1); Multi-process regulation > ROP-GTPase regulatory system > RopGAP GTPase-activating activities > regulatory protein (ARO) of RenGAP activity (2)
